Carnitine metabolism in Klebsiella pneumoniae subsp. pneumoniae MGH 78578

Class: Amine and polyamine metabolism. Proteins placed by automatic annotation (unreviewed entries).

Member: carnitine monooxygenase (EC 1.14.13.239). Genes: KPN_01011 (A6T775)
  (R)-carnitine + NADPH + O2 + H(+) = (3R)-3-hydroxy-4-oxobutanoate + trimethylamine + NADP(+) + H2O [RHEA:55368]
  (R)-carnitine + NADH + O2 + H(+) = (3R)-3-hydroxy-4-oxobutanoate + trimethylamine + NAD(+) + H2O [RHEA:55396]
Member: carnitine monooxygenase (EC 1.14.13.239). Genes: KPN_01013 (A6T777)
  (R)-carnitine + NADH + O2 + H(+) = (3R)-3-hydroxy-4-oxobutanoate + trimethylamine + NAD(+) + H2O [RHEA:55396]
  (R)-carnitine + NADPH + O2 + H(+) = (3R)-3-hydroxy-4-oxobutanoate + trimethylamine + NADP(+) + H2O [RHEA:55368]
